One subsystem of EMBL GEMs Roseomonas gilardii U14 5, a genome-scale metabolic model of Roseomonas gilardii U14 5: 6 reactions and 4 genes.
The model file names no subsystems; reactions are grouped by the subsystem or pathway that their identifiers have in BiGG, VMH, KEGG or MetaCyc, so a group may be only a fragment of its pathway.

reaction | equation | compartment | EC | gene rule | PMID
Acyl Carrier Protein Synthase | CoA + H2O -> 2 H+ + Pantetheine 4'-phosphate + Adenosine 3',5'-bisphosphate | cytosol | 3.6.1.- | WP_075798867.1 | -
Oxygen Independent coproporphyrinogen-III oxidase | 2 S-Adenosyl-L-methionine + Coproporphyrinogen III + 2 NADPH + 2 Ferredoxin (oxidized form 4:2) -> 2 CO2 + 2 5'-Deoxyadenosine + 2 H+ + 2 L-Methionine + 2 NADP+ + Protoporphyrinogen IX + 2 Ferredoxin (reduced form 4:2) | cytosol | - | WP_075800204.1 | -
Hydroxymethylpyrimidine kinase (CTP) | 4-Amino-5-hydroxymethyl-2-methylpyrimidine + CTP -> 4-Amino-2-methyl-5-phosphomethylpyrimidine + CDP + H+ | cytosol | - | WP_075798331.1 | -
Hydroxymethylpyrimidine kinase (UTP) | 4-Amino-5-hydroxymethyl-2-methylpyrimidine + UTP -> 4-Amino-2-methyl-5-phosphomethylpyrimidine + H+ + UDP | cytosol | - | WP_075798331.1 | -
Hydroxymethylpyrimidine kinase (GTP) | 4-Amino-5-hydroxymethyl-2-methylpyrimidine + GTP -> 4-Amino-2-methyl-5-phosphomethylpyrimidine + GDP + H+ | cytosol | - | WP_075798331.1 | -
Phosphopantothenate-cysteine ligase | D-4'-Phosphopantothenate + CTP + L-Cysteine -> N-((R)-4-Phosphopantothenoyl)-L-cysteine + CDP + H+ + Phosphate | cytosol | 6.3.2.5 | WP_075798654.1 | -

Subsystem: Vitamins and Cofactor Biosynthesis